Organism: Pantoea alhagi. Proteins placed by automatic annotation (unreviewed entries).

Sub-pathway: D-ribose 5-phosphate from beta-D-ribopyranose
Step 1 of 2: D-ribose pyranase (EC 5.4.99.62). Genes: rbsD (B1H58_07760, A0A1W6B4F5)
  beta-D-ribopyranose = beta-D-ribofuranose [RHEA:25432]
Step 2 of 2: ribokinase (EC 2.7.1.15). Genes: rbsK (B1H58_07780, A0A1W6B4E0)
  D-ribose + ATP = D-ribose 5-phosphate + ADP + H(+) [RHEA:13697]

Pathway: D-ribose degradation (carbohydrate metabolism) in Pantoea alhagi.
